Lysine degradation - Roseomonas gilardii
KEGG pathway rgi00310
Organism: Roseomonas gilardii (Prokaryotes > Bacteria > Alphaproteobacteria > Roseomonas)
Derived from the reference map by orthology, which does not show that the pathway is active here.
Class: Metabolism > Amino acid metabolism

Reactions
* 5-Oxopentanoate <=> Glutarate. 5-Oxopentanoate + NAD+ + H2O <=> Glutarate + NADH + H+ (R02401, EC 1.2.1.20). Catalysed by succinate-semialdehyde dehydrogenase / glutarate-semialdehyde dehydrogenase: RGI145_10175, RGI145_17225.
* Glutarate => Glutaryl-CoA. Glutarate + Succinyl-CoA <=> Glutaryl-CoA + Succinate (R13035, EC 2.8.3.-). Catalysed by glutaryl-CoA transferase: RGI145_12130.
* Glutaryl-CoA => Crotonoyl-CoA. Glutaryl-CoA + Electron-transferring flavoprotein <=> Crotonoyl-CoA + Reduced electron-transferring flavoprotein + CO2 (R02488, EC 1.3.8.6). Catalysed by glutaryl-CoA dehydrogenase: RGI145_00200, RGI145_12125.
* Crotonoyl-CoA => (S)-3-Hydroxybutanoyl-CoA. (S)-3-Hydroxybutanoyl-CoA <=> Crotonoyl-CoA + H2O (R03026, EC 4.2.1.17). Catalysed by enoyl-CoA hydratase: RGI145_12055.
* Acetoacetyl-CoA => Acetyl-CoA. 2 Acetyl-CoA <=> CoA + Acetoacetyl-CoA (R00238, EC 2.3.1.9). Catalysed by acetyl-CoA C-acetyltransferase: RGI145_18540, RGI145_19985.
* [Dihydrolipoyllysine-residue succinyltransferase] S-glutaryldihydrolipoyllysine => Glutaryl-CoA. Glutaryl-CoA + Enzyme N6-(dihydrolipoyl)lysine <=> CoA + [Dihydrolipoyllysine-residue succinyltransferase] S-glutaryldihydrolipoyllysine (R02571, EC 2.3.1.61). Catalysed by 2-oxoglutarate dehydrogenase E2 component (dihydrolipoamide succinyltransferase): RGI145_15960.
* Enzyme N6-(dihydrolipoyl)lysine => Enzyme N6-(lipoyl)lysine. Enzyme N6-(dihydrolipoyl)lysine + NAD+ <=> Enzyme N6-(lipoyl)lysine + NADH + H+ (R07618, EC 1.8.1.4). Catalysed by dihydrolipoyl dehydrogenase: RGI145_08980, RGI145_15915.
* L-Lysine <=> (3S)-3,6-Diaminohexanoate (R00461, EC 5.4.3.2). Catalysed by lysine 2,3-aminomutase: RGI145_10855.
* D-Lysine <=> 6-Amino-2-oxohexanoate. D-Lysine + 2-Oxo acid <=> 6-Amino-2-oxohexanoate + D-Amino acid (R02851, EC 2.6.1.21). Catalysed by D-alanine transaminase: RGI145_08395.
* 4-Trimethylammoniobutanal => 4-Trimethylammoniobutanoate. 4-Trimethylammoniobutanal + NAD+ + H2O <=> 4-Trimethylammoniobutanoate + NADH + H+ (R03283, EC 1.2.1.3). Catalysed by aldehyde dehydrogenase (NAD+): RGI145_16255.
